Glycerophospholipid metabolism - Idiomarina abyssalis
KEGG pathway iab00564
Organism: Idiomarina abyssalis (Prokaryotes > Bacteria > other Gammaproteobacteria > Idiomarina)
Derived from the reference map by orthology, which does not show that the pathway is active here.
Only part of this genome's gene assignments is listed here.
Class: Metabolism > Lipid metabolism

Phosphatidylethanolamine (PE) biosynthesis, PA => PS => PE (module M00093, complete in this genome):
1. Phosphatidate => CDP-diacylglycerol. CTP + Phosphatidate <=> Diphosphate + CDP-diacylglycerol (R01799, EC 2.7.7.41). Catalysed by phosphatidate cytidylyltransferase: K5X84_07375.
2. CDP-diacylglycerol => Phosphatidylserine. CDP-diacylglycerol + L-Serine <=> CMP + Phosphatidylserine (R01800, EC 2.7.8.8). Catalysed by CDP-diacylglycerol---serine O-phosphatidyltransferase: pssA (K5X84_03105).
3. Phosphatidylserine => Phosphatidylethanolamine. Phosphatidylserine <=> Phosphatidylethanolamine + CO2 (R02055, EC 4.1.1.65). Catalysed by phosphatidylserine decarboxylase: asd (K5X84_10935).

Further reactions:
- 1,2-Diacyl-sn-glycerol => Phosphatidate. ATP + 1,2-Diacyl-sn-glycerol <=> ADP + Phosphatidate (R02240, EC 2.7.1.107). Catalysed by diacylglycerol kinase (ATP): K5X84_04720.
- Phosphatidylcholine => 1-Acyl-sn-glycero-3-phosphocholine. Phosphatidylcholine + H2O <=> 1-Acyl-sn-glycero-3-phosphocholine + Fatty acid (R01315, EC 3.1.1.4). Catalysed by phospholipase A1/A2: K5X84_11850.
- Phosphatidylcholine => 2-Acyl-sn-glycero-3-phosphocholine. Phosphatidylcholine + H2O <=> 2-Acyl-sn-glycero-3-phosphocholine + Fatty acid (R01316, EC 3.1.1.32). Catalysed by phospholipase A1/A2: K5X84_11850.
- sn-Glycero-3-phosphocholine => sn-Glycerol 3-phosphate + Choline. sn-Glycero-3-phosphocholine + H2O <=> Choline + sn-Glycerol 3-phosphate (R01030, EC 3.1.4.46). Catalysed by glycerophosphoryl diester phosphodiesterase: glpQ (K5X84_10180), K5X84_10940.
- sn-Glycerol 3-phosphate <=> Glycerone phosphate. sn-Glycerol 3-phosphate + NAD+ <=> Glycerone phosphate + NADH + H+ (R00842, EC 1.1.1.94). Catalysed by glycerol-3-phosphate dehydrogenase (NAD(P)+): gpsA (K5X84_01090).
- 1-Acyl-sn-glycerol 3-phosphate => Phosphatidate. Phosphatidate + CoA <=> 1-Acyl-sn-glycerol 3-phosphate + Acyl-CoA (R02241, EC 2.3.1.51). Catalysed by 1-acyl-sn-glycerol-3-phosphate acyltransferase: K5X84_09270.
- sn-Glycerol 3-phosphate <=> Glycerone phosphate. sn-Glycerol 3-phosphate + NADP+ <=> Glycerone phosphate + NADPH + H+ (R00844, EC 1.1.1.94). Catalysed by glycerol-3-phosphate dehydrogenase (NAD(P)+): gpsA.
- sn-Glycerol 3-phosphate => 1-Acyl-sn-glycerol 3-phosphate. sn-Glycerol 3-phosphate + Acyl-CoA <=> 1-Acyl-sn-glycerol 3-phosphate + CoA (R00851, EC 2.3.1.15). Catalysed by glycerol-3-phosphate O-acyltransferase: plsB (K5X84_01230).
- sn-Glycerol 3-phosphate => 1-Acyl-sn-glycerol 3-phosphate. Acyl phosphate + sn-Glycerol 3-phosphate <=> 1-Acyl-sn-glycerol 3-phosphate + Orthophosphate (R12241, EC 2.3.1.275). Catalysed by acyl phosphate:glycerol-3-phosphate acyltransferase: plsY (K5X84_09355).
- Phosphatidylserine => 2-Acyl-sn-glycero-3-phosphoserine. Phosphatidylserine + H2O <=> 2-Acyl-sn-glycero-3-phosphoserine + Fatty acid (R04034, EC 3.1.1.32). Catalysed by phospholipase A1/A2: K5X84_11850.
- Phosphatidylethanolamine => 1-Acyl-sn-glycero-3-phosphoethanolamine. Phosphatidylethanolamine + H2O <=> 1-Acyl-sn-glycero-3-phosphoethanolamine + Fatty acid (R02053, EC 3.1.1.4). Catalysed by phospholipase A1/A2: K5X84_11850.
- sn-Glycero-3-phosphoethanolamine => Ethanolamine + sn-Glycerol 3-phosphate. sn-Glycero-3-phosphoethanolamine + H2O <=> Ethanolamine + sn-Glycerol 3-phosphate (R01470, EC 3.1.4.46). Catalysed by glycerophosphoryl diester phosphodiesterase: glpQ, K5X84_10940.
- Phosphatidylethanolamine => 2-Acyl-sn-glycero-3-phosphoethanolamine. Phosphatidylethanolamine + H2O <=> 2-Acyl-sn-glycero-3-phosphoethanolamine + Fatty acid (R02054, EC 3.1.1.32). Catalysed by phospholipase A1/A2: K5X84_11850.
- CDP-diacylglycerol => Phosphatidylglycerophosphate. CDP-diacylglycerol + sn-Glycerol 3-phosphate <=> CMP + Phosphatidylglycerophosphate (R01801, EC 2.7.8.5). Catalysed by CDP-diacylglycerol---glycerol-3-phosphate 3-phosphatidyltransferase: pgsA (K5X84_06500).
- Phosphatidylglycerophosphate => Phosphatidylglycerol. Phosphatidylglycerophosphate + H2O <=> Phosphatidylglycerol + Orthophosphate (R02029, EC 3.1.3.27). Catalysed by phosphatidylglycerophosphatase A: K5X84_10065.

Other genes on the map:
- K5X84_11570: alpha/beta fold hydrolase [K01048; EC 3.1.1.5]

Modules complete in this genome:
- Phosphatidylethanolamine (PE) biosynthesis, PA => PS => PE (M00093)
